Organism: Nocardia nova SH22a. Proteins placed by automatic annotation (unreviewed entries).

Sub-pathway: D-ribose 5-phosphate from beta-D-ribopyranose
Step 2 of 2: ribokinase (EC 2.7.1.15). Genes: rbsK (NONO_c58730, W5TMR5)
  D-ribose + ATP = D-ribose 5-phosphate + ADP + H(+) [RHEA:13697]

Pathway: D-ribose degradation (carbohydrate metabolism) in Nocardia nova SH22a.
